# Cytoskeleton in muscle cells - Allochromatium vinosum
KEGG pathway alv04820
Organism: Allochromatium vinosum (Prokaryotes > Bacteria > other Gammaproteobacteria > Allochromatium)
The steps and any description are KEGG's general ones. This genome's genes are matched to them by orthology.
Class: Cellular Processes > Cell motility

## Genes
* Alvin_1341: ATPase, P-type (transporting), HAD superfamily, subfamily IC [K01539; EC 7.2.2.13]
* Alvin_0391: enolase [K01689; EC 4.2.1.11]
